Dimethylallyl diphosphate biosynthesis in Usitatibacter palustris

Class: Isoprenoid biosynthesis. Proteins placed by automatic annotation (unreviewed entries).

Sub-pathway: dimethylallyl diphosphate from (2E)-4-hydroxy-3-methylbutenyl diphosphate
Step 1 of 1: 4-hydroxy-3-methylbut-2-enyl diphosphate reductase (EC 1.17.7.4). Genes: ispH (DSM104440_03247, A0A6M4HCY6)
  isopentenyl diphosphate + 2 oxidized [2Fe-2S]-[ferredoxin] + H2O = (2E)-4-hydroxy-3-methylbut-2-enyl diphosphate + 2 reduced [2Fe-2S]-[ferredoxin] + 2 H(+) [RHEA:24488]
  dimethylallyl diphosphate + 2 oxidized [2Fe-2S]-[ferredoxin] + H2O = (2E)-4-hydroxy-3-methylbut-2-enyl diphosphate + 2 reduced [2Fe-2S]-[ferredoxin] + 2 H(+) [RHEA:24825]
